Folate biosynthesis - Enterococcus durans
KEGG pathway edu00790
Organism: Enterococcus durans (Prokaryotes > Bacteria > Bacilli > Enterococcus)
Genes are placed on KEGG's reference pathway by orthology. The organism may not use every step.
Only part of this genome's gene assignments is listed here.
Class: Metabolism > Metabolism of cofactors and vitamins

## Reactions
Dihydropteroate => Dihydrofolate. ATP + Dihydropteroate + L-Glutamate <=> ADP + Orthophosphate + Dihydrofolate (R02237, EC 6.3.2.12, 6.3.2.17). Catalysed by dihydrofolate synthase / folylpolyglutamate synthase: LIU_11875.
Tetrahydrofolate <=> THF-L-glutamate. ATP + Tetrahydrofolate + L-Glutamate <=> ADP + Orthophosphate + THF-L-glutamate (R00942, EC 6.3.2.17). Catalysed by dihydrofolate synthase / folylpolyglutamate synthase: LIU_11875.
THF-polyglutamate <=> THF-polyglutamate. ATP + THF-polyglutamate(n) + L-Glutamate <=> ADP + Orthophosphate + THF-polyglutamate(n+1) (R04241, EC 6.3.2.17). Catalysed by dihydrofolate synthase / folylpolyglutamate synthase: LIU_11875.
